Thiamine diphosphate biosynthesis in Cellulomonas gilvus ATCC 13127

Class: Cofactor biosynthesis. Proteins placed by automatic annotation (unreviewed entries).

Sub-pathway: thiamine diphosphate from thiamine phosphate
Step 1 of 1: thiamine-phosphate kinase (EC 2.7.4.16). Genes: thiL (Celgi_1156, F8A1C8)
  thiamine phosphate + ATP = thiamine diphosphate + ADP [RHEA:15913]
